Paenibacillus lautus E7593-69
=============================

Carbohydrate-active enzymes of this genome, by CAZy family (locus or protein name [GenBank protein]).
Taxonomy ID: 1401
Lineage: cellular organisms; Bacteria; Bacillati; Bacillota; Bacilli; Caryophanales; Paenibacillaceae; Paenibacillus
Glycoside Hydrolases (GH) in 188 proteins; GlycosylTransferases (GT) in 60 proteins; Polysaccharide Lyases (PL) in 13 proteins; Carbohydrate Esterases (CE) in 18 proteins; Auxiliary Activitys (AA) in 2 proteins; Carbohydrate-Binding Modules (CBM) in 54 proteins

GH2 (10): D5F53_15840 [AYB44654.1]; D5F53_06045 [AYB42867.1]; D5F53_06170 [AYB42891.1]; D5F53_05650 [AYB42796.1]; D5F53_06160 [AYB42889.1]; D5F53_12480 [AYB44059.1]; D5F53_23370 [AYB46050.1]; D5F53_23585 [AYB47920.1]; D5F53_25765 [AYB46501.1]; D5F53_28475 [AYB47000.1]
GH2+CBM6 (1): D5F53_16390 [AYB44754.1]
GH3 (12): D5F53_05825 [AYB42829.1]; D5F53_10400 [AYB43674.1]; D5F53_07820 [AYB43197.1]; D5F53_05815 [AYB42827.1]; D5F53_15730 [AYB44633.1]; D5F53_05685 [AYB42803.1]; D5F53_19290 [AYB45304.1]; D5F53_12420 [AYB47803.1]; D5F53_20285 [AYB45493.1]; D5F53_27115 (BglX) [AYB46756.1]; D5F53_28090 [AYB46935.1]; D5F53_32040 [AYB47659.1]
GH3+CBM6 (1): D5F53_27585 [AYB46845.1]
GH4 (4): D5F53_07495 [AYB43139.1]; D5F53_22815 [AYB45949.1]; D5F53_22755 [AYB45939.1]; D5F53_31265 [AYB47508.1]
GH5 (2): D5F53_26835 [AYB46704.1]; D5F53_31055 (fragment) [AYB47469.1]
GH5+CBM46 (1): D5F53_22940 [AYB45972.1]
GH8 (1): D5F53_26940 [AYB46723.1]
GH9 (1): D5F53_30820 [AYB47425.1]
GH10 (3): D5F53_13955 [AYB47817.1]; D5F53_31325 [AYB47520.1]; D5F53_13960 [AYB47818.1]
GH11 (1): D5F53_12595 [AYB44081.1]
GH13 (5): D5F53_16220 (TreC) [AYB44725.1]; D5F53_26645 [AYB46668.1]; D5F53_26130 [AYB46574.1]; D5F53_26475 [AYB46635.1]; D5F53_31495 [AYB47554.1]
GH13+CBM20 (1): D5F53_24815 [AYB46321.1]
GH16+CBM13 (1): D5F53_16360 [AYB44749.1]
GH16+CBM56 (1): D5F53_12565 [AYB44075.1]
GH18 (8): D5F53_10280 [AYB43652.1]; D5F53_01585 [AYB42054.1]; D5F53_10670 [AYB43726.1]; D5F53_31515 [AYB47558.1]; D5F53_02390 [AYB47702.1]; D5F53_30710 [AYB47404.1]; D5F53_19450 [AYB45334.1]; D5F53_31555 [AYB47566.1]
GH19 (1): D5F53_23715 [AYB46114.1]
GH20 (3): D5F53_05820 [AYB42828.1]; D5F53_27835 [AYB46889.1]; D5F53_20260 [AYB45488.1]
GH23 (2): D5F53_05370 [AYB42753.1]; D5F53_20735 [AYB45577.1]
GH26 (1): D5F53_23375 [AYB46051.1]
GH27 (1): D5F53_16185 [AYB44719.1]
GH29 (9): D5F53_06805 [AYB43010.1]; D5F53_16585 [AYB44793.1]; D5F53_06520 [AYB42955.1]; D5F53_07810 [AYB43195.1]; D5F53_06850 [AYB43019.1]; D5F53_24470 [AYB46256.1]; D5F53_31535 [AYB47562.1]; D5F53_31540 [AYB47563.1]; D5F53_23915 [AYB46152.1]
GH30 (2): D5F53_28420 [AYB46990.1]; D5F53_14020 [AYB47819.1]
GH31 (1): D5F53_01895 [AYB42114.1]
GH32 (2): D5F53_10915 [AYB43773.1]; D5F53_09175 [AYB43443.1]
GH33 (1): D5F53_23930 [AYB46155.1]
GH35 (2): D5F53_16580 [AYB44792.1]; D5F53_10465 [AYB43687.1]
GH36 (4): D5F53_08155 [AYB43258.1]; D5F53_08205 [AYB43268.1]; D5F53_01970 [AYB42128.1]; D5F53_09845 [AYB43572.1]
GH38 (5): D5F53_14935 [AYB44486.1]; D5F53_05880 [AYB42838.1]; D5F53_09825 [AYB43569.1]; D5F53_20280 [AYB45492.1]; D5F53_20265 [AYB45489.1]
GH39 (1): D5F53_12410 [AYB44047.1]
GH42 (3): D5F53_01935 [AYB42122.1]; D5F53_01965 [AYB42127.1]; D5F53_25420 [AYB46436.1]
GH43 (7): D5F53_19045 [AYB45257.1]; D5F53_14000 [AYB44334.1]; D5F53_06290 [AYB42912.1]; D5F53_05975 [AYB42854.1]; D5F53_26935 [AYB46722.1]; D5F53_28140 [AYB46941.1]; D5F53_27215 [AYB46775.1]
GH43+CBM35 (1): D5F53_06175 [AYB42892.1]
GH43+CBM6 (1): D5F53_13945 [AYB44325.1]
GH43+CBM6+CBM66 (1): D5F53_12475 [AYB44058.1]
GH43+CBM91 (6): D5F53_13965 [AYB44327.1]; D5F53_10730 [AYB43738.1]; D5F53_13110 [AYB44176.1]; D5F53_14075 [AYB44345.1]; D5F53_21280 [AYB47899.1]; D5F53_31355 [AYB47526.1]
GH51 (4): D5F53_10445 [AYB43683.1]; D5F53_14080 [AYB47822.1]; D5F53_21415 [AYB45698.1]; D5F53_25785 [AYB46505.1]
GH53 (1): D5F53_25415 [AYB46435.1]
GH63 (1): D5F53_23615 [AYB46095.1]
GH65 (2): D5F53_26490 [AYB46638.1]; D5F53_27150 [AYB46763.1]
GH67 (1): D5F53_31330 [AYB47521.1]
GH73 (2): D5F53_03245 [AYB42353.1]; D5F53_32515 [AYB48185.1]
GH76+CBM6+CBM6+CBM6 (1): D5F53_21230 [AYB45666.1]
GH76+GH76 (1): D5F53_27645 [AYB46855.1]
GH78 (3): D5F53_17320 [AYB44928.1]; D5F53_27800 [AYB46883.1]; D5F53_27785 [AYB46880.1]
GH85+CBM32 (1): D5F53_30595 [AYB47384.1]
GH88 (7): D5F53_16620 [AYB44800.1]; D5F53_11750 [AYB43927.1]; D5F53_15665 [AYB44623.1]; D5F53_15835 [AYB44653.1]; D5F53_06815 [AYB43012.1]; D5F53_17345 [AYB44932.1]; D5F53_24760 [AYB46310.1]
GH92 (1): D5F53_31155 [AYB47488.1]
GH93 (1): D5F53_12445 [AYB44052.1]
GH94 (2): D5F53_04595 [AYB42601.1]; D5F53_32045 [AYB47660.1]
GH95 (7): D5F53_08165 [AYB43260.1]; D5F53_01930 [AYB42121.1]; D5F53_14050 [AYB44340.1]; D5F53_29060 [AYB47098.1]; D5F53_23870 [AYB47922.1]; D5F53_15690 [AYB47846.1]; D5F53_16225 [AYB47850.1]
GH97 (1): D5F53_23880 [AYB46145.1]
GH105 (5): D5F53_08560 [AYB43328.1]; D5F53_09650 [AYB43535.1]; D5F53_11835 [AYB43943.1]; D5F53_29085 [AYB47103.1]; D5F53_29065 [AYB47099.1]
GH106 (1): D5F53_14910 [AYB44481.1]
GH110 (1): D5F53_16230 [AYB44726.1]
GH113 (1): D5F53_24060 [AYB46180.1]
GH117 (1): D5F53_23910 [AYB46151.1]
GH123 (1): D5F53_06855 [AYB43020.1]
GH125 (3): D5F53_27665 (fragment) [AYB46859.1]; D5F53_21210 [AYB45662.1]; D5F53_20275 [AYB45491.1]
GH126 (1): D5F53_30795 [AYB47420.1]
GH127 (1): D5F53_31475 [AYB47550.1]
GH130 (4): D5F53_07760 [AYB43185.1]; D5F53_13285 [AYB44207.1]; D5F53_15760 [AYB44639.1]; D5F53_26655 [AYB46670.1]
GH136 (1): D5F53_15250 [AYB44544.1]
GH140 (1): D5F53_05665 [AYB42799.1]
GH146 (1): D5F53_13995 [AYB44333.1]
GH151 (1): D5F53_15880 [AYB44661.1]
GH154 (2): D5F53_24755 [AYB46309.1]; D5F53_13835 [AYB44303.1]
GH171 (1): D5F53_01810 [AYB42097.1]
GH172 (1): D5F53_11295 [AYB43848.1]
GH173 (1): D5F53_05725 [AYB42811.1]
GH176 (1): D5F53_27110 [AYB46755.1]
GHnc (3): D5F53_23925 [AYB46154.1]; D5F53_27210 [AYB46774.1]; D5F53_09875 [AYB43577.1]
GT1 (1): D5F53_15350 [AYB44562.1]
GT2 (20): D5F53_15115 [AYB44520.1]; D5F53_00845 [AYB41931.1]; D5F53_16690 (fragment) [AYB44813.1]; D5F53_08475 [AYB43313.1]; D5F53_00550 [AYB41876.1]; D5F53_17245 [AYB44913.1]; D5F53_04240 [AYB42537.1]; D5F53_16685 [AYB44812.1]; D5F53_00545 [AYB41875.1]; D5F53_09085 [AYB43427.1]; D5F53_00840 [AYB41930.1]; D5F53_19460 [AYB45336.1]; D5F53_30720 [AYB47406.1]; D5F53_28030 [AYB47953.1]; D5F53_22465 [AYB45883.1]; D5F53_22475 [AYB45885.1]; D5F53_22470 [AYB45884.1]; D5F53_27615 [AYB46851.1]; D5F53_15095 [AYB47837.1]; D5F53_19495 [AYB47881.1]
GT2+GT4 (1): D5F53_20360 [AYB45505.1]
GT4 (16): D5F53_00800 [AYB41922.1]; D5F53_07360 [AYB43115.1]; D5F53_00555 [AYB41877.1]; D5F53_15125 [AYB44522.1]; D5F53_00795 [AYB41921.1]; D5F53_17225 [AYB44910.1]; D5F53_18485 (BshA) [AYB45148.1]; D5F53_17240 [AYB44912.1]; D5F53_28015 [AYB46923.1]; D5F53_27985 [AYB46918.1]; D5F53_27990 [AYB46919.1]; D5F53_28005 [AYB46921.1]; D5F53_22420 [AYB45874.1]; D5F53_22485 [AYB45887.1]; D5F53_28000 [AYB46920.1]; D5F53_27995 [AYB47952.1]
GT4+GT2 (1): D5F53_15110 [AYB44519.1]
GT5 (1): D5F53_17545 (GlgA) [AYB44971.1]
GT26 (1): D5F53_00400 [AYB41848.1]
GT28 (4): D5F53_04235 [AYB42536.1]; D5F53_03305 [AYB42364.1]; D5F53_11525 [AYB43886.1]; D5F53_20560 (MurG) [AYB45542.1]
GT35 (1): D5F53_22290 [AYB45848.1]
GT51 (3): D5F53_17875 [AYB45031.1]; D5F53_20070 [AYB45452.1]; D5F53_29430 [AYB47170.1]
GT108 (2): D5F53_05855 [AYB42834.1]; D5F53_26650 [AYB46669.1]
GT119 (4): D5F53_20565 (SpovE) [AYB45543.1]; D5F53_20025 (FtsW) [AYB45443.1]; D5F53_00220 [AYB41815.1]; D5F53_00225 [AYB41816.1]
GTnc (2): D5F53_00815 [AYB41925.1]; D5F53_09090 [AYB47765.1]
GTnc+GTnc (1): D5F53_08470 [AYB43312.1]
PL1+CBM77 (1): D5F53_28165 [AYB46946.1]
PL9 (1): D5F53_05845 [AYB47730.1]
PL11 (1): D5F53_04170 [AYB42523.1]
PL12 (1): D5F53_16615 [AYB44799.1]
PL15 (1): D5F53_11795 [AYB43936.1]
PL17 (1): D5F53_11790 [AYB43935.1]
PL22 (1): D5F53_29070 [AYB47100.1]
PL33 (1): D5F53_24765 (fragment) [AYB46311.1]
PLnc (1): D5F53_13155 [AYB44185.1]
CE2 (1): D5F53_05910 [AYB47732.1]
CE4 (11): D5F53_03055 [AYB42319.1]; D5F53_01350 (PdaB) [AYB42025.1]; D5F53_16535 [AYB44783.1]; D5F53_17520 [AYB44966.1]; D5F53_13595 [AYB44263.1]; D5F53_09570 [AYB43521.1]; D5F53_25170 [AYB46386.1]; D5F53_19470 [AYB45338.1]; D5F53_21590 [AYB45730.1]; D5F53_20340 [AYB45501.1]; D5F53_31765 (PdaA) [AYB47605.1]
CE7 (1): D5F53_21185 [AYB45658.1]
CE9 (4): D5F53_12375 (NagA) [AYB44040.1]; D5F53_22390 (NagA) [AYB45868.1]; D5F53_23495 [AYB47919.1]; D5F53_26700 [AYB46679.1]
CE14 (1): D5F53_18490 (Bshb1) [AYB45149.1]
AA10+CBM12 (1): D5F53_18190 [AYB45093.1]
AA10+CBM5 (1): D5F53_25700 [AYB46489.1]
CBM5+GH18 (1): D5F53_01885 [AYB42112.1]
CBM12+GH23 (1): D5F53_24510 [AYB46263.1]
CBM32 (1): D5F53_14530 [AYB44423.1]
CBM32+CBM32+GH87 (1): D5F53_17670 [AYB44992.1]
CBM32+GH20+CBM32 (1): D5F53_14525 [AYB44422.1]
CBM32+PL6 (1): D5F53_15660 [AYB44622.1]
CBM32+PL7 (1): D5F53_03260 [AYB42356.1]
CBM34+GH13 (2): D5F53_17540 [AYB44970.1]; D5F53_26395 [AYB46620.1]
CBM35+GH36 (1): D5F53_08160 [AYB43259.1]
CBM41+CBM41+CBM48+GH13+CBM41+GH13 (1): D5F53_27780 [AYB46879.1]
CBM47 (1): D5F53_23875 [AYB46144.1]
CBM48+GH13 (2): D5F53_10275 (PulA) [AYB43651.1]; D5F53_17550 (GlgB) [AYB44972.1]
CBM48+GH13+CBM41 (1): D5F53_21505 (PulA) [AYB47903.1]
CBM50 (6): D5F53_03195 [AYB42343.1]; D5F53_03135 [AYB42333.1]; D5F53_17810 [AYB45019.1]; D5F53_17525 [AYB44967.1]; D5F53_22100 [AYB45814.1]; D5F53_30190 [AYB47311.1]
CBM50+CBM50 (2): D5F53_07005 [AYB47742.1]; D5F53_21940 [AYB45784.1]
CBM54 (1): D5F53_28470 [AYB46999.1]
CBM66+CBM66+GH32+CBM66+CBM13 (1): D5F53_09185 [AYB43445.1]
CBM67+GH78 (1): D5F53_27795 [AYB46882.1]
CBM70+PL35+CBM32 (1): D5F53_17370 [AYB44936.1]
CBM96+CBM32+PL44 (1): D5F53_03255 [AYB42355.1]